Pathway: Xylene degradation - Nocardia nova
KEGG pathway nno00622
Organism: Nocardia nova (Prokaryotes > Bacteria > Actinomycetota > Nocardia)
Projected from a reference pathway through KEGG orthologs, so not all of it need apply to this organism.
Class: Metabolism > Xenobiotics biodegradation and metabolism

[Reactions]
4-Methylbenzyl alcohol => p-Tolualdehyde. 4-Methylbenzyl alcohol + NAD+ <=> p-Tolualdehyde + NADH + H+ (R05282, EC 1.1.1.90). Catalysed by aryl-alcohol dehydrogenase: NONO_c38240, NONO_c46470.
2-Methylbenzyl alcohol => 2-Methylbenzaldehyde. 2-Methylbenzyl alcohol + NAD+ <=> 2-Methylbenzaldehyde + NADH + H+ (R05348, EC 1.1.1.90). Catalysed by aryl-alcohol dehydrogenase: NONO_c38240, NONO_c46470.
3-Methylbenzyl alcohol => 3-Methylbenzaldehyde. 3-Methylbenzyl alcohol + NAD+ <=> 3-Methylbenzaldehyde + NADH + H+ (R05347, EC 1.1.1.90). Catalysed by aryl-alcohol dehydrogenase: NONO_c38240, NONO_c46470.
2-Hydroxy-2,4-pentadienoate => 4-Hydroxy-2-oxopentanoate. 2-Hydroxy-2,4-pentadienoate + H2O <=> 4-Hydroxy-2-oxopentanoate (R02601, EC 4.2.1.80). Catalysed by 2-keto-4-pentenoate hydratase: NONO_c04920, NONO_c35080, mhpD (NONO_c51380), NONO_c62060.
4-Hydroxy-2-oxopentanoate => Pyruvate + Acetaldehyde. Acetaldehyde + Pyruvate <=> 4-Hydroxy-2-oxopentanoate (R00750, EC 4.1.3.39). Catalysed by 4-hydroxy 2-oxovalerate aldolase: NONO_c04940, NONO_c35100, mhpE (NONO_c51400).
Acetaldehyde <=> Acetyl-CoA. Acetaldehyde + CoA + NAD+ <=> Acetyl-CoA + NADH + H+ (R00228, EC 1.2.1.10). Catalysed by acetaldehyde dehydrogenase: NONO_c04930, NONO_c35090, mhpF (NONO_c51390).
4-Methylcatechol => 2-Hydroxy-5-methyl-cis,cis-muconic semialdehyde. 4-Methylcatechol + Oxygen <=> 2-Hydroxy-5-methyl-cis,cis-muconic semialdehyde (R05295, EC 1.13.11.2). Catalysed by catechol 2,3-dioxygenase: NONO_c50160; catechol 2,3-dioxygenase: NONO_c44050.
2-Hydroxy-5-methyl-cis,cis-muconic semialdehyde => 2-Hydroxy-5-methyl-cis,cis-muconate. 2-Hydroxy-5-methyl-cis,cis-muconic semialdehyde + NAD+ + H2O <=> 2-Hydroxy-5-methyl-cis,cis-muconate + NADH + H+ (R05353, EC 1.2.1.85). Catalysed by aminomuconate-semialdehyde/2-hydroxymuconate-6-semialdehyde dehydrogenase: NONO_c62070.
2-Oxo-5-methyl-cis-muconate => 2-Hydroxy-cis-hex-2,4-dienoate. 2-Oxo-5-methyl-cis-muconate <=> 2-Hydroxy-cis-hex-2,4-dienoate + CO2 (R05374, EC 4.1.1.77). Catalysed by 2-oxo-3-hexenedioate decarboxylase: NONO_c62050.
2,3-Dihydroxytoluene => 2-Hydroxy-6-keto-2,4-heptadienoate. 2,3-Dihydroxytoluene + Oxygen <=> 2-Hydroxy-6-keto-2,4-heptadienoate (R04089, EC 1.13.11.2). Catalysed by catechol 2,3-dioxygenase: NONO_c50160; catechol 2,3-dioxygenase: NONO_c44050.
